Organism: Lynx canadensis. Proteins placed by automatic annotation (unreviewed entries).

Sub-pathway: L-seryl-tRNA(Sec) from L-serine and tRNA(Sec)
Step 1 of 1: serine--tRNA ligase (EC 6.1.1.11). Genes: SARS1 (A0A667HNP6), SARS2 (A0A667ICP4)
  tRNA(Ser) + L-serine + ATP = L-seryl-tRNA(Ser) + AMP + diphosphate + H(+) [RHEA:12292]
  tRNA(Sec) + L-serine + ATP = L-seryl-tRNA(Sec) + AMP + diphosphate + H(+) [RHEA:42580]
Step 1 of 1: serine--tRNA ligase (EC 6.1.1.11). Genes: SARS1 (A0A667HNP1), SARS2 (A0A667HWS6)
  tRNA(Sec) + L-serine + ATP = L-seryl-tRNA(Sec) + AMP + diphosphate + H(+) [RHEA:42580]
  tRNA(Ser) + L-serine + ATP = L-seryl-tRNA(Ser) + AMP + diphosphate + H(+) [RHEA:12292]

Sub-pathway: selenocysteinyl-tRNA(Sec) from L-seryl-tRNA(Sec) (archaeal/eukaryal route)
Step 2 of 2: O-phospho-L-seryl-tRNA(Sec):L-selenocysteinyl-tRNA synthase (EC 2.9.1.2). Genes: SEPSECS (A0A667GSS1)
  O-phospho-L-seryl-tRNA(Sec) + selenophosphate + H2O = L-selenocysteinyl-tRNA(Sec) + 2 phosphate [RHEA:25041]

Pathway: selenocysteinyl-tRNA(Sec) biosynthesis (aminoacyl-trna biosynthesis) in Lynx canadensis.
